28 > 1 > 1 > 10 > 8 > 5
Solanum tuberosum, MapMan bin assignment (Mercator4 v7, UniTato)

Identifier: 28.1.1.10.8.5
Parent bin: Plant reproduction > gametogenesis > male gametophyt > exine formation > sporopollenin biosynthesis

Genes assigned to this bin (1):
- Soltu.DM.10G005380
